Organism: Calamus simplicifolius
Source: MapMan bin assignment (PLAZA 5.0)

Genes assigned to this bin (1):
- CALSI_Maker00046020

MapMan bin: Cytoskeleton organisation > microtubular network > microtubule dynamics > microtubule (MT) plus-end-tracking > MT plus-end-tracking protein (GPT)
Identifier: 20.1.5.1.2
Parent bin: Cytoskeleton organisation > microtubular network > microtubule dynamics > microtubule (MT) plus-end-tracking
